EMBL GEMs Immundisolibacter cernigliae TR3 2: Oxidative Phosphorylation
Organism: Immundisolibacter cernigliae TR3 2
13 reactions and 21 genes.
The model file names no subsystems; reactions are grouped by the subsystem or pathway that their identifiers have in BiGG, VMH, KEGG or MetaCyc, so a group may be only a fragment of its pathway.

1. Calcium transport via ABC system (CA2abc), EC 3.6.3.8
   ATP [cytosol] + H2O [cytosol] + Calcium [extracellular space] → ADP [cytosol] + Calcium [cytosol] + H+ [cytosol] + Phosphate [cytosol]
   Genes: WP_068803678.1

2. Cytochrome oxidase bd (ubiquinol-8: 2 protons) (periplasm) (CYTBDpp)
   2 H+ [cytosol] + 0.5 O2 [cytosol] + Ubiquinol-8 [cytosol] → H2O [cytosol] + Ubiquinone-8 [cytosol] + 2 H+ [periplasm]
   Genes: WP_068806249.1 and WP_068806252.1

3. Glycerol-3-phosphate dehydrogenase (ubiquinone-8) (G3PD5)
   Glycerol 3-phosphate + Ubiquinone-8 → Dihydroxyacetone phosphate + Ubiquinol-8  (cytosol)
   Genes: WP_068802437.1

4. L-Lactate dehydrogenase (ubiquinone) (L_LACD2), EC 1.1.2.3
   L-Lactate + Ubiquinone-8 → Pyruvate + Ubiquinol-8  (cytosol)
   Genes: WP_083214846.1

5. L-Lactate dehydrogenase (menaquinone) (L_LACD3), EC 1.1.2.3
   L-Lactate + Menaquinone 8 → Menaquinol 8 + Pyruvate  (cytosol)
   Genes: WP_083214846.1

6. NADPH Quinone Reductase (Ubiquinone-8) (NADPHQR2)
   H+ + NADPH + Ubiquinone-8 → NADP+ + Ubiquinol-8  (cytosol)
   Genes: WP_068807973.1

7. NAD transhydrogenase (NADTRHD), EC 1.6.1.3
   NAD+ + NADPH → NADH + NADP+  (cytosol)
   Genes: WP_068806023.1 and WP_068808345.1

8. Nitrite Reductase (NADH) (NTRIR2x), EC 1.7.1.4
   5 H+ + 3 NADH + Nitrite → 2 H2O + 3 NAD+ + Ammonium  (cytosol)
   Genes: WP_068807473.1 and WP_083214667.1

9. NAD(P) transhydrogenase (THD2), EC 1.6.1.1
   NADH [cytosol] + NADP+ [cytosol] + 2 H+ [extracellular space] → 2 H+ [cytosol] + NAD+ [cytosol] + NADPH [cytosol]
   Genes: WP_068806023.1 and WP_068808345.1

10. NAD(P) transhydrogenase (periplasm) (THD2pp), EC 1.6.1.1
   NADH [cytosol] + NADP+ [cytosol] + 2 H+ [periplasm] → 2 H+ [cytosol] + NAD+ [cytosol] + NADPH [cytosol]
   Genes: WP_068806023.1 and WP_068808345.1

11. Thioredoxin reductase (NADPH) (TRDR), EC 1.8.1.9
   H+ + NADPH + Oxidized thioredoxin → NADP+ + Reduced thioredoxin  (cytosol)
   Genes: WP_068803211.1 or WP_068803235.1 or WP_068805362.1 or (WP_068803235.1 and WP_068805362.1) or (WP_068805362.1 and WP_068806441.1)

12. CYO1b
   0.5 O2 + 2 Ferrocytochrome c C42H53FeN8O6S2 → H2O + 2 Ferricytochrome c  (cytosol)
   Genes: WP_068802732.1 and WP_068802733.1 and WP_068802734.1 and WP_068802735.1

13. CYO1 KT (CYO1_KT)
   2 H+ [cytosol] + Ubiquinol-8 [cytosol] + 2 Ferricytochrome c [cytosol] → Ubiquinone-8 [cytosol] + 2 H+ [periplasm] + 2 Ferrocytochrome c C42H53FeN8O6S2 [cytosol]
   Genes: WP_068802488.1 and WP_068802489.1 and WP_068802490.1